MapMan bin: Protein homeostasis > ubiquitin-proteasome system > ubiquitin-fold protein conjugation > Cullin-based ubiquitylation complexes > SKP1-CUL1-FBX (SCF) E3 ubiquitin ligase complexes > adaptor protein exchange factor (CAND1)
Species: Dioscorea dumetorum
Database: MapMan bin assignment (PLAZA 5.0)
Identifier: 19.2.2.8.1.5
Parent bin: Protein homeostasis > ubiquitin-proteasome system > ubiquitin-fold protein conjugation > Cullin-based ubiquitylation complexes > SKP1-CUL1-FBX (SCF) E3 ubiquitin ligase complexes

Genes assigned to this bin (1):
- DDU445G0119
